Pectin degradation in Enterobacillus tribolii

Class: Glycan metabolism. Proteins placed by automatic annotation (unreviewed entries).

Sub-pathway: 2-dehydro-3-deoxy-D-gluconate from pectin
Step 4 of 5: 5-dehydro-4-deoxy-D-glucuronate isomerase (EC 5.3.1.17). Genes: kduI (C8D90_101369, A0A370R3C2)
  5-dehydro-4-deoxy-D-glucuronate = 3-deoxy-D-glycero-2,5-hexodiulosonate [RHEA:23896]
